Tricarboxylic acid cycle in Apophysomyces ossiformis

Class: Carbohydrate metabolism. Proteins placed by automatic annotation (unreviewed entries).

Sub-pathway: succinate from succinyl-CoA (ligase route)
Step 1 of 1: succinate--CoA ligase (ADP-forming) (EC 6.2.1.5). Genes: SCSALPHA1 (EC973_003540, A0A8H7BME2)
  succinate + ATP + CoA = succinyl-CoA + ADP + phosphate [RHEA:17661]

Sub-pathway: fumarate from succinate (eukaryal route)
Step 1 of 1: succinate dehydrogenase (EC 1.3.5.1). Genes: SDH1 (EC973_008074, A0A8H7ER83)
  a quinone + succinate = fumarate + a quinol [RHEA:40523]

Not placed at a step:
Other members. Genes: TCA9 (EC973_000861, A0A8H7BR25)
